Organism: Pedobacter kyonggii. Proteins placed by automatic annotation (unreviewed entries).

Sub-pathway: 2-dehydro-3-deoxy-D-gluconate from pectin
Step 1 of 5: pectinesterase (EC 3.1.1.11). Genes: EYS08_07615 (A0A4Q9HEG4), EYS08_07555 (A0A4Q9HEQ3)
  [(1->4)-alpha-D-galacturonosyl methyl ester](n) + n H2O = [(1->4)-alpha-D-galacturonosyl](n) + n methanol + n H(+) [RHEA:22380]
Step 4 of 5: 5-dehydro-4-deoxy-D-glucuronate isomerase (EC 5.3.1.17). Genes: kduI (EYS08_02720, A0A4V6MTX3)
  5-dehydro-4-deoxy-D-glucuronate = 3-deoxy-D-glycero-2,5-hexodiulosonate [RHEA:23896]

Pathway: pectin degradation (glycan metabolism) in Pedobacter kyonggii.
